A KEGG organism pathway
Organism: Vibrio campbellii ATCC BAA-1116 (Prokaryotes > Bacteria > other Gammaproteobacteria > Vibrio)
Genes are placed on KEGG's reference pathway by orthology. The organism may not use every step.

Reaction sequence 1:
Step 1: D-Fructose 6-phosphate => D-Glucosamine 6-phosphate. L-Glutamine + D-Fructose 6-phosphate <=> L-Glutamate + D-Glucosamine 6-phosphate (R00768, EC 2.6.1.16). Catalysed by glutamine---fructose-6-phosphate transaminase (isomerizing): VIBHAR_00831.
Step 2: D-Glucosamine 6-phosphate <=> alpha-D-Glucosamine 1-phosphate. alpha-D-Glucosamine 1-phosphate <=> D-Glucosamine 6-phosphate (R02060, EC 5.4.2.10). Catalysed by phosphoglucosamine mutase: VIBHAR_03402.
Step 3: alpha-D-Glucosamine 1-phosphate => N-Acetyl-alpha-D-glucosamine 1-phosphate. Acetyl-CoA + alpha-D-Glucosamine 1-phosphate <=> CoA + N-Acetyl-alpha-D-glucosamine 1-phosphate (R05332, EC 2.3.1.157). Catalysed by bifunctional UDP-N-acetylglucosamine pyrophosphorylase / glucosamine-1-phosphate N-acetyltransferase: VIBHAR_00419.
Step 4: N-Acetyl-alpha-D-glucosamine 1-phosphate => UDP-N-acetyl-alpha-D-glucosamine. UTP + N-Acetyl-alpha-D-glucosamine 1-phosphate <=> Diphosphate + UDP-N-acetyl-alpha-D-glucosamine (R00416, EC 2.7.7.23). Catalysed by bifunctional UDP-N-acetylglucosamine pyrophosphorylase / glucosamine-1-phosphate N-acetyltransferase: VIBHAR_00419.
Step 5: UDP-N-acetyl-alpha-D-glucosamine => UDP-N-acetyl-3-(1-carboxyvinyl)-D-glucosamine. Phosphoenolpyruvate + UDP-N-acetyl-alpha-D-glucosamine <=> UDP-N-acetyl-3-(1-carboxyvinyl)-D-glucosamine + Orthophosphate (R00660, EC 2.5.1.7). Catalysed by UDP-N-acetylglucosamine 1-carboxyvinyltransferase: VIBHAR_03652.
Step 6: UDP-N-acetyl-3-(1-carboxyvinyl)-D-glucosamine => UDP-N-acetylmuramate. UDP-N-acetylmuramate + NAD+ <=> UDP-N-acetyl-3-(1-carboxyvinyl)-D-glucosamine + NADH + H+ (R03191, EC 1.3.1.98). Catalysed by UDP-N-acetylmuramate dehydrogenase: VIBHAR_00241. Alternatively: UDP-N-acetylmuramate + NADP+ <=> UDP-N-acetyl-3-(1-carboxyvinyl)-D-glucosamine + NADPH + H+ (R03192, EC 1.3.1.98). Catalysed by UDP-N-acetylmuramate dehydrogenase: VIBHAR_00241.

Reaction sequence 2:
Step 1: D-Fructose 6-phosphate <=> D-Mannose 6-phosphate. D-Mannose 6-phosphate <=> D-Fructose 6-phosphate (R00772, EC 5.3.1.8). Catalysed by mannose-6-phosphate isomerase: VIBHAR_00704, VIBHAR_05183.
Step 2: D-Mannose 6-phosphate <=> D-Mannose 1-phosphate (R01818, EC 5.4.2.8). Catalysed by phosphomannomutase: VIBHAR_00703, VIBHAR_06273.
Step 3: D-Mannose 1-phosphate <=> GDP-mannose. GTP + D-Mannose 1-phosphate <=> Diphosphate + GDP-mannose (R00885, EC 2.7.7.13). Catalysed by mannose-1-phosphate guanylyltransferase: VIBHAR_00702.

Reaction sequence 3:
Step 1: alpha-D-Galactose => alpha-D-Galactose 1-phosphate. ATP + alpha-D-Galactose <=> ADP + alpha-D-Galactose 1-phosphate (R01092, EC 2.7.1.6). Catalysed by galactokinase: VIBHAR_03327.
Step 2: alpha-D-Galactose 1-phosphate <=> UDP-alpha-D-galactose. UDP-glucose + alpha-D-Galactose 1-phosphate <=> D-Glucose 1-phosphate + UDP-alpha-D-galactose (R00955, EC 2.7.7.12). Catalysed by UDPglucose--hexose-1-phosphate uridylyltransferase: VIBHAR_03329.

Reaction sequence 4 (genes listed for only part of it):
Step 1: alpha-D-Glucose => alpha-D-Glucose 6-phosphate. Reaction R01786 or R02189. No gene is listed for this step.
Step 2: alpha-D-Glucose 6-phosphate <=> D-Glucose 1-phosphate. D-Glucose 1-phosphate <=> alpha-D-Glucose 6-phosphate (R00959, EC 5.4.2.2). Catalysed by phosphoglucomutase: VIBHAR_01345.
Step 3: D-Glucose 1-phosphate <=> UDP-glucose. UTP + D-Glucose 1-phosphate <=> Diphosphate + UDP-glucose (R00289, EC 2.7.7.9). Catalysed by UTP--glucose-1-phosphate uridylyltransferase: VIBHAR_03707.

Further reactions:
* 1,6-Anhydro-N-acetyl-beta-muramate => N-Acetylmuramic acid 6-phosphate. ATP + 1,6-Anhydro-N-acetyl-beta-muramate + H2O <=> ADP + N-Acetylmuramic acid 6-phosphate (R12755, EC 2.7.1.170). Catalysed by anhydro-N-acetylmuramic acid kinase: VIBHAR_00990.
* UDP-glucose => UDP-glucuronate. UDP-glucose + H2O + 2 NAD+ <=> UDP-glucuronate + 2 NADH + 2 H+ (R00286, EC 1.1.1.22). Catalysed by UDPglucose 6-dehydrogenase: VIBHAR_00706.
* N-Acetyl-D-glucosamine => N-Acetyl-D-glucosamine 6-phosphate. ATP + N-Acetyl-D-glucosamine <=> ADP + N-Acetyl-D-glucosamine 6-phosphate (R01201, EC 2.7.1.59). Catalysed by N-acetylglucosamine kinase: VIBHAR_02257.
* UDP-glucose <=> UDP-alpha-D-galactose (R00291, EC 5.1.3.2). Catalysed by UDP-glucose 4-epimerase: VIBHAR_03331, VIBHAR_05793.
* D-Glucosamine 6-phosphate => D-Fructose 6-phosphate. D-Glucosamine 6-phosphate + H2O <=> D-Fructose 6-phosphate + Ammonia (R00765, EC 3.5.99.6). Catalysed by glucosamine-6-phosphate deaminase: VIBHAR_07002.
* UDP-N-acetyl-alpha-D-glucosamine <=> UDP-N-acetyl-D-mannosamine (R00420, EC 5.1.3.14). Catalysed by UDP-N-acetylglucosamine 2-epimerase (non-hydrolysing): VIBHAR_00689.
* Chitin => N-Acetyl-D-glucosamine. Chitin + H2O <=> N-Acetyl-D-glucosamine + Chitin (R01206, EC 3.2.1.14). Catalysed by chitinase: VIBHAR_00548, VIBHAR_03258, VIBHAR_05656, VIBHAR_05899, VIBHAR_06955.
* N-Acetyl-D-glucosamine 6-phosphate => D-Glucosamine 6-phosphate. N-Acetyl-D-glucosamine 6-phosphate + H2O <=> D-Glucosamine 6-phosphate + Acetate (R02059, EC 3.5.1.25). Catalysed by N-acetylglucosamine-6-phosphate deacetylase: VIBHAR_01335.
* N-Acetyl-D-glucosamine => N-Acetyl-D-glucosamine 6-phosphate. Protein N(pi)-phospho-L-histidine + N-Acetyl-D-glucosamine <=> Protein histidine + N-Acetyl-D-glucosamine 6-phosphate (R05199, EC 2.7.1.193). Catalysed by sugar PTS system EIIA component: VIBHAR_01306; N-acetylglucosamine PTS system EIICBA or EIICB component: VIBHAR_01336.
* D-Glucosamine => D-Glucosamine 6-phosphate. ATP + D-Glucosamine <=> ADP + D-Glucosamine 6-phosphate (R01961, EC 2.7.1.8). Catalysed by glucosamine kinase: VIBHAR_03429.
* Chitin => Chitobiose. Chitin + H2O <=> Chitobiose + Chitin (R02334, EC 3.2.1.14). Catalysed by chitinase: VIBHAR_00548, VIBHAR_03258, VIBHAR_05656, VIBHAR_05899, VIBHAR_06955.
* Chitobiose => N-Acetyl-D-glucosamine. Chitobiose + H2O <=> 2 N-Acetyl-D-glucosamine (R00022, EC 3.2.1.52). Catalysed by beta-N-acetylhexosaminidase: VIBHAR_00991; hexosaminidase: VIBHAR_01265, VIBHAR_03430, VIBHAR_06345.
* Chitobiose => N-Acetyl-D-glucosamine + N-Acetyl-alpha-D-glucosamine 1-phosphate. Chitobiose + Orthophosphate <=> N-Acetyl-D-glucosamine + N-Acetyl-alpha-D-glucosamine 1-phosphate (R09942, EC 2.4.1.280). Catalysed by N,N'-diacetylchitobiose phosphorylase: VIBHAR_03431.
* N-Acetylmuramic acid 6-phosphate <=> N-Acetyl-D-glucosamine 6-phosphate. (R)-Lactate + N-Acetyl-D-glucosamine 6-phosphate <=> N-Acetylmuramic acid 6-phosphate + H2O (R08555, EC 4.2.1.126). Catalysed by N-acetylmuramic acid 6-phosphate etherase: VIBHAR_00989.
* N-Acetylmuramate => N-Acetylmuramic acid 6-phosphate. N-Acetylmuramate + Protein N(pi)-phospho-L-histidine <=> N-Acetylmuramic acid 6-phosphate + Protein histidine (R08559, EC 2.7.1.192). Catalysed by sugar PTS system EIIA component: VIBHAR_01306.
* alpha-D-Glucose 6-phosphate <=> beta-D-Fructose 6-phosphate (R02740, EC 5.3.1.9). Catalysed by glucose-6-phosphate isomerase: VIBHAR_00012.
* alpha-D-Glucose 6-phosphate <=> D-Fructose 6-phosphate (R13199, EC 5.3.1.9). Catalysed by glucose-6-phosphate isomerase: VIBHAR_00012.
* D-Glucose 1-phosphate <=> ADP-glucose. ATP + D-Glucose 1-phosphate <=> Diphosphate + ADP-glucose (R00948, EC 2.7.7.27). Catalysed by glucose-1-phosphate adenylyltransferase: VIBHAR_01575, VIBHAR_05944, VIBHAR_06703.
* D-Glucose => alpha-D-Glucose 6-phosphate. Protein N(pi)-phospho-L-histidine + D-Glucose <=> Protein histidine + alpha-D-Glucose 6-phosphate (R02738, EC 2.7.1.199). Catalysed by sugar PTS system EIIA component: VIBHAR_01306; glucose PTS system EIICB or EIICBA component: VIBHAR_02900, VIBHAR_03324.

Name of this pathway: Amino sugar and nucleotide sugar metabolism - Vibrio campbellii ATCC BAA-1116
KEGG pathway vha00520
Class: Metabolism > Glycan biosynthesis and metabolism

Modules complete in this genome:
* UDP-Gal biosynthesis, Gal => UDP-Gal (M00554)
* UDP-GlcNAc biosynthesis, prokaryotes, Fru-6P => UDP-GlcNAc (M00909)
* UDP-MurNAc biosynthesis, Fru-6P => UDP-MurNAc (M00995)
* GDP-Man biosynthesis, Fru-6P => GDP-Man (M01000)
